Neuroactive ligand signaling - Colletotrichum lupini
KEGG pathway clup04082
Organism: Colletotrichum lupini (Eukaryotes > Fungi > Ascomycetes > Sordariomycetes)
Genes are placed on KEGG's reference pathway by orthology. The organism may not use every step.
Only part of this genome's gene assignments is listed here.
Class: Environmental Information Processing > Signaling molecules and interaction

Genes
  CLUP02_03633: uncharacterized protein [K04345; EC 2.7.11.11]
  CLUP02_09122: uncharacterized protein [K04345; EC 2.7.11.11]
  CLUP02_03230: G-protein alpha subunit [K04630]
  CLUP02_14972: guanine nucleotide-binding protein alpha-3 subunit [K04630]
